# LOC103869335 targets (part 2 of 2)

Organism: Brassica rapa
Source: PlantRegMap
Method: promoter motif matches that lie in conserved elements or pass the FunTFBS conservation filter

Targets with a motif in a conserved element, continued:
LOC103868179, LOC103851526, LOC103837787, LOC103869595, LOC103845818, LOC103867058, LOC103845248, LOC103846702, LOC103836690, LOC103862064, LOC103874455, LOC103829368, LOC103842550, LOC103854835, LOC103873001, LOC103832509, LOC103837606, LOC103848166, LOC103867269, LOC103832557, LOC103847914, LOC103848765, LOC103830723, LOC103855517, LOC103829359,
LOC103844048, LOC103875289, LOC103854469, LOC103859846, LOC103831067, LOC103846587, LOC103849227, LOC103860899, LOC103847086, LOC103854470, LOC103870633, LOC103862536, LOC103865722, LOC103835930, LOC103866774, LOC103867877, LOC103830140, LOC103847649, LOC103848811, LOC103867588, LOC103841141, LOC103870666, TRNAR-CCU, LOC103873141, LOC103842583,
LOC103841121, LOC103855447, LOC103855860, LOC103870675, LOC103868169, LOC103832015, LOC103839324, LOC103855707, LOC103866541, LOC103854554, LOC103871138, LOC103854315, LOC103874630, LOC103858791, LOC103840802, LOC103844556, LOC103858508, LOC103874525, LOC103855761, LOC103831546, LOC103856456, LOC103868098, LOC103864013, LOC103843973, LOC103837301,
LOC103839030, LOC103867720, LOC103835566, LOC103846641, LOC103829139, LOC103859338, LOC103852223, LOC103865556, LOC103864108, LOC103842211, LOC103833858, LOC103850584, LOC103874417, LOC103866943, LOC103840718, LOC103831867, LOC103864343, LOC103863424, LOC103854779, LOC103869868, LOC103841927, LOC103841405, LOC103846649, LOC103852672, LOC103830987,
LOC103860746, LOC103837603, LOC103834111, LOC103859748, LOC103856434, LOC103870581, LOC103842081, LOC103845434, LOC103830578, LOC103848842, LOC103868895, LOC103860157, LOC103867471, LOC103836177, LOC103872806, LOC103854633, LOC103841511, LOC103843700, LOC103860644, LOC103842498, LOC103834443, LOC103849131, LOC103844845, LOC103866104, LOC103838652,
LOC103863997, LOC103835153, LOC103865027, LOC103851799, LOC103867174, LOC103866208, LOC103839325, LOC103838006, LOC103839762, LOC103840034, LOC103846902, LOC103828059, LOC103870574, LOC103830806, LOC103839644, LOC103866568, LOC103830860, LOC103869485, LOC103874568, LOC103858446, LOC103831116, LOC103871434, LOC103844873, LOC103835923, LOC103840945,
LOC103849485, LOC103841159, LOC103862682, LOC103850449, LOC103858848, LOC103875386, LOC103867960, LOC103859089, LOC103835454, LOC103870481, LOC103835997, LOC103852060, LOC103832310, LOC103866930, LOC103863270, LOC103839353, LOC103855445, LOC103844488, LOC103842575, LOC103840453, LOC103859293, LOC103858995, LOC103868135, LOC103846231, LOC103851287,
LOC103870011, LOC103834090, LOC103832225, LOC103873348, LOC103853487, LOC103832768, LOC103870906, LOC103845563, LOC103844558, LOC103851527, LOC103868618, LOC103859616, LOC103861182, LOC103832206, LOC103844391, LOC103864154, LOC103831825, LOC103853240, LOC103842060, LOC103865683, LOC103875244, LOC103846005, LOC103860733, LOC103869236, LOC103836205,
LOC103869701, LOC103859035, LOC103833047, LOC103834622, LOC103868938, LOC103829545, LOC103830543, LOC103837016, LOC103830654, LOC103841367, LOC103872752, LOC103830778, LOC103846783, LOC103857555, LOC103871932, LOC103846309, LOC103845247, LOC103839366, LOC103850620, LOC103866030, LOC103840607, LOC103837907, LOC103858135, LOC103828137, LOC103843045,
LOC103869257, LOC103849148, LOC103851028, LOC103852384, LOC103827525, LOC103850792, LOC103836045, LOC103860267, LOC103829976, LOC103829111, LOC103857243, LOC103842355, LOC103847151, LOC103860878, LOC103847576, LOC103836514, LOC103856361, LOC103873979, LOC103860283, LOC103854273, LOC103870305, LOC103843805, LOC103846452, LOC103846730, LOC103860804,
LOC103828407, LOC103828722, LOC103846523, LOC103855870, LOC103847174, LOC103863875, LOC103862123, LOC103834934, LOC103873937, LOC103856417, LOC103842117, LOC103838116, LOC103830478, LOC103837597, LOC103867344, LOC103844503, LOC103840192, LOC103872950, LOC103867179, LOC103871466, LOC103840715, LOC103864256, LOC103827790, LOC103852869, LOC103853351,
LOC103875055, LOC103873983, LOC103871070, LOC103855380, LOC103843828, LOC103848884, LOC103832947, LOC103841694, LOC103831803, LOC103851924, LOC103850194, LOC103870037, LOC103875416, LOC103841503, LOC103829151, LOC103871408, LOC103835853, LOC103833622, LOC103874464, LOC103847288, TRNAR-UCU, LOC103858112, LOC103846300, LOC103872315, LOC103875178,
LOC103863507, LOC103829864, LOC103842846, LOC103835147, LOC103846898, LOC103869531, LOC103846873, LOC103847423, LOC103847215, LOC103837067, LOC103843681, LOC103870468, LOC103870725, LOC103861401, LOC103860346, LOC103828565, LOC103844789, LOC103865294, LOC103831753, LOC103859410, LOC103873828, LOC103871011, LOC103862482, LOC103845250, LOC103839174,
LOC103856557, LOC103836636, LOC103872306, LOC103861246, LOC103851385, LOC103872911, LOC103866584, LOC103873865, LOC103853481, LOC103865826, LOC103869555, LOC103850285, LOC103865283, LOC103872509, LOC103853200, LOC103843672, LOC103872656, LOC103828498, LOC103844515, LOC103832397, LOC103862718, LOC103873295, LOC103831511, LOC103859125, LOC103836125,
LOC103869367, LOC103857556, LOC103872468, LOC103851562, LOC103835101, LOC103832588, LOC103846626, LOC103867589, LOC103843266, LOC103843184, LOC103875460, LOC103855214, LOC103858885, LOC103834517, LOC103862497, LOC103863247, LOC103856080, LOC103834192, LOC103831699, LOC103840406, LOC103867056, TRNAR-UCG, LOC103835474, LOC103853626, LOC103865340,
LOC103865500, LOC103853303, LOC103854347, LOC103827950, LOC103837672, LOC103828577, LOC103858107, LOC103836011, LOC103846648, LOC103873735, LOC103873193, LOC103859290, LOC103864503, LOC103842183, LOC103829277, LOC103847123, LOC103866446, LOC103833848, LOC103870293, LOC103828637, LOC103837473, LOC103858936, LOC103856556, LOC103843593, LOC103843051,
LOC103832350, LOC103831868, LOC103864859, LOC103870207, LOC103854634, LOC103870540, LOC103846293, LOC103861891, LOC103842511, LOC103854648, LOC103837760, LOC103843489, LOC103836051, LOC103841150, LOC103853316, LOC103871628, LOC103847184, LOC103849728, LOC103864740, LOC103843541, LOC103848033, LOC103873992, LOC103844385, LOC103873533, LOC103847073,
LOC103832700, LOC103856545, LOC103837434, LOC103848113, LOC103832342, LOC103836922, LOC103851432, LOC103837571, LOC103848914, LOC103863124, LOC103849855, LOC103860637, LOC103870493, LOC103859270, LOC103840174, LOC103860639, LOC103859197, LOC103840678, LOC103828172, LOC103846514, LOC103867358, LOC103850780, LOC103861904, LOC103842348, LOC103829143,
LOC103835676, LOC103838686, LOC103831923, LOC103865064, LOC103864255, LOC103851210, LOC103828025, LOC103831560, LOC103869483, LOC103865132, LOC103860154, LOC103844064, LOC103849909, LOC103842358, LOC103827747, LOC103838079, LOC103870778, LOC103837405, LOC103872855, LOC103852053, LOC103831920, LOC103859128, LOC103872090, LOC103859329, LOC103869852,
LOC103862617, LOC103845822, LOC103858915, LOC103858565, LOC103843434, LOC103841368, LOC103851746, LOC103859040, LOC103842253, LOC103845623, LOC103838212, LOC103859818, LOC103854684, LOC103861160, LOC103866961, LOC103831429, LOC103837186, LOC103845307, LOC103839009, LOC103866935, LOC103835284, LOC103844115, LOC103828928, LOC103867968, LOC103857361,
LOC103861535, LOC103846080, LOC103866981, LOC103850602, LOC103850921, LOC103828920, LOC103874286, LOC103871481, LOC103867407, LOC103836158, LOC103861490, LOC103829630, LOC103862904, LOC103865566, LOC103857886, LOC103866632, LOC103828105, LOC103849642, LOC103847264, LOC103866759, LOC103831463, LOC103854076, LOC103858863, LOC103850804, LOC103867450,
LOC103827829, LOC103835428, LOC103858378, LOC103866334, LOC103874313, LOC103852416, LOC103851208, LOC103827638, LOC103874985, LOC103869743, LOC103855636, LOC103842946, LOC103874386, LOC103868620, LOC103854862, LOC103853885, LOC103845519, LOC103833190, LOC103850112, LOC103845766, LOC103848231, LOC103837904, LOC103866353, LOC103861499, LOC103847541,
LOC103843638, LOC103851228, LOC103832837, LOC103865774, LOC103838240, LOC103828023, LOC103828477, LOC103868550, LOC103869869, LOC103837839, LOC103858343, LOC103846843, LOC103850402, LOC103837367, LOC103837738, LOC103873957, LOC103839449, LOC103857323, LOC103847906, LOC103872591, LOC103838606, LOC103830834, LOC103859093, LOC103866713, LOC103873002,
LOC103847087, LOC103866854, LOC103846584, LOC103850612, LOC103835390, LOC103843956, LOC103841559, LOC103870658, LOC103828446, TRNAP-UGG, LOC103833938, LOC103855624, LOC103844859, LOC103871135, LOC103851096, LOC103860359, LOC103866317, LOC103863603, LOC103831441, LOC103868649, LOC103845253, LOC103831993, LOC103837974, LOC103845416, LOC103862719,
LOC103839578, LOC103844015, LOC103873835, LOC103853367, LOC103865454, LOC103850829, LOC103865438, LOC103843819, LOC103843752, LOC103864139, LOC103862112, LOC103844749, LOC103843437, TRNAE-UUC, LOC103856033, LOC103856835, LOC103832873, LOC103852714, TRNAC-GCA, LOC103855136, LOC103859796, LOC103842374, LOC103871082, LOC103839903, LOC103871351,
LOC103874756, LOC103829558, LOC103864160, LOC103830467, LOC103847419, LOC103828460, LOC103835588, LOC103836589, LOC103864697, LOC103871291, LOC103852747, LOC103827608, LOC103870624, LOC103836596, LOC103870808, LOC103858344, LOC103837007, LOC103870389, LOC103832915, LOC103861949, LOC103852593, LOC103837540, LOC103847187, LOC103869045, TRNAS-UGA,
LOC103845896, LOC103874226, LOC103831880, LOC103868723, LOC103861051, LOC103850800, LOC103856302, LOC103829205, LOC103847189, LOC103864252, LOC103830540, LOC103846892, LOC103863261, LOC103869578, LOC103850359, LOC103849564, LOC103840168, LOC103861630, LOC103846141, LOC103868064, LOC103870456, LOC103832384, LOC103853345, LOC103872208, LOC103839710,
LOC103858881, LOC103855122, LOC103829527, LOC103832204, LOC103828434, LOC103869567, LOC103830178, LOC103872511, LOC103874138, LOC103855818, LOC103866694, LOC103834506, LOC103867359, LOC103866266, LOC103848933, LOC103850022, LOC103833451, LOC103870843, LOC103863746, LOC103868849, LOC103847980, LOC103843827, LOC103870995, LOC103855275, LOC103866990,
LOC103842112, LOC103845612, LOC103847692, LOC103838140, LOC103847069, LOC103862122, LOC103862486, LOC103873977, LOC103845954, LOC103834209, LOC103839105, LOC103842296, LOC103862770, LOC103836259, LOC103827664, LOC103830632, LOC103852551, LOC103840509, LOC103850158, LOC103870348, LOC103836638, LOC103871838, LOC103832170, LOC103844997, LOC103861254,
LOC103842248, LOC103831830, LOC103870706, LOC103857667, LOC103846050, LOC103862749, LOC103873727, LOC103852607, LOC103837594, LOC103866490, LOC103874233, LOC103857670, LOC103846400, LOC103828081, LOC103869422, LOC103868150, LOC103865678, LOC103830141, LOC103866942, LOC103831147, LOC103873479, LOC103871384, LOC103843424, LOC103873476, LOC103841188,
LOC103859987, LOC103837871, LOC103872338, LOC103849145, LOC103855180, LOC103872567, LOC103872709, LOC103851577, LOC103840994, LOC103837717, LOC103874992, LOC103848861, LOC103862917, LOC103868905, LOC103859959, LOC103870641, LOC103846498, LOC103861831, LOC103828051, LOC103869116, LOC103864153, LOC103827597, TRNAL-AAG, LOC103842850, LOC103856054,
LOC103875109, LOC103845099, LOC103836060, LOC103834718, LOC103870294, LOC103855039, LOC103873038, LOC103846403, LOC103868950, LOC103866828, LOC103865964, LOC103869940, LOC103865891, LOC103863405, LOC103869034, LOC103871761, LOC103836907, LOC103858512, LOC103842508, LOC103846208, LOC103874907, LOC103829960, LOC103868279, LOC103869699, LOC103850721,
LOC103850471, LOC103832088, LOC103837868, LOC103869412, LOC103829156, LOC103850572, LOC103834884, LOC103837176, LOC103874919, LOC103866623, LOC103830097, LOC103874631, LOC103851752, LOC103870015, LOC103850429, LOC103868982, LOC103851069, LOC103830957, LOC103866766, LOC103831834, LOC103853027, LOC103828779, LOC103872332, LOC103855562, LOC103865591,
LOC103856304, LOC103847180, LOC103850986, LOC103845712, LOC103853034, LOC103842799, LOC103861037, LOC103846342, LOC103860940, LOC103836282, LOC103870262, LOC103853279, TRNAP-AGG, LOC103850415, LOC103855297, LOC103851332, LOC103833699, LOC103853336, LOC103865315, LOC103829546, LOC103864713, LOC103870713, LOC103837517, LOC103849989, LOC103871895,
LOC103872396, LOC103830312, LOC103853641, LOC103873845, LOC103833578, LOC103859570, LOC103836202, LOC103853434, LOC103871151, LOC103856800, LOC103834843, LOC103855651, LOC103868617, TRNAS-AGA, LOC103835739, LOC103834220, LOC103864465, LOC103847181, LOC103841636, LOC103842571, LOC103831890, LOC103856527, LOC103843176, LOC103850348, LOC103863970,
LOC103862364, LOC103862163, LOC103866402, LOC103837253, LOC103872745, LOC103870639, LOC103834945, LOC103867055, LOC103847420, LOC103847286, LOC103850587, LOC103830492, LOC103835208, LOC103862717, LOC103853496, LOC103841992, LOC103831683, LOC103841143, LOC103840710, LOC103850513, LOC103851765, LOC103839367, LOC103845810, LOC103865709, LOC103857659,
LOC103833810, LOC103851125, LOC103865395, LOC103847575, LOC103847962, LOC103829929, LOC103841977, LOC103855940, LOC103837602, LOC103845221, LOC103846643, LOC103847001, LOC103830618, LOC103844019, LOC103859419, LOC103843464, LOC103828507, LOC103865740, LOC103866429, LOC103834139, LOC103862852, LOC103829063, LOC103866322, LOC103830056, LOC103855280,
LOC103867710, LOC103829319, LOC103867398, LOC103835778, LOC103851606, LOC103849681, LOC103829810, LOC103867900, TRNAQ-CUG, LOC103870140, LOC103844412, LOC103827745, LOC103870533, LOC103844233, LOC103831648, LOC103852670, LOC103864770, TRNAG-CCC, LOC103831094, LOC103842873, LOC103834721, LOC103836025, LOC103853221, LOC103841602, LOC103869844,
LOC103870712, LOC103849740, LOC103869884, LOC103837142, LOC103840487, LOC103871655, LOC103848368, LOC103847121, LOC103837369, LOC103841232, LOC103870866, LOC103870835, LOC103854978, LOC103828155, LOC103863944, LOC103842584, LOC103865588, LOC103827600, LOC103848356, LOC103870638, LOC103854863, LOC103833124, LOC103830172, LOC103831756, LOC103869601,
LOC103851973, LOC103860635, LOC103834253, LOC103872024, LOC103864799, LOC103861314, LOC103846476, LOC103874893, LOC103859411, LOC103858883, LOC103837971, LOC103871018, TRNAT-UGU, LOC103830766, LOC103864093, LOC103855290, LOC103858084, LOC103842167, LOC103828836, LOC103872820, LOC103839051, LOC103858803, LOC103844513, LOC103857607, LOC103873918,
LOC103830982, LOC103830955, LOC103829668, LOC103842212, LOC103845708, LOC103867584, LOC103850575, LOC103859302, LOC103842499, LOC103843356, LOC103830497, LOC103845181, LOC103873188, LOC103837316, LOC103860412, LOC103848046, TRNAD-GUC, LOC103847280, LOC103838533, LOC103846479, LOC103860443, TRNAY-GUA, LOC103838196, LOC103866365, LOC103872142,
LOC103861441, LOC103828093, LOC103831311, LOC103858892, LOC103874327, LOC103837700, LOC103836952, LOC103849448, LOC103868500, LOC103865199, LOC103837051, LOC103874990, LOC103873726, LOC103850875, LOC103842255, LOC103870492, LOC103843816, LOC103847214, LOC103840723, LOC103841764, LOC103849710, LOC103840702, LOC103838223, LOC103850981, LOC103841058,
LOC103827616, LOC103850857, LOC103834658, LOC103836910, LOC103869085, LOC103858058, LOC103833946, LOC103836769, LOC103869796, LOC103872378, LOC103858136, LOC103833828, LOC103874628, LOC103835967, LOC103850873, LOC103866677, LOC103864699, LOC103867378, LOC103871371, LOC103841437, LOC103871069, LOC103862768, LOC103870244, LOC103841585, LOC103870596,
LOC103865165, LOC103838956, LOC103866207, LOC103863426, LOC103866019, LOC103830808, LOC103868622, LOC103865548, LOC103831793, LOC103843086, LOC103831500, LOC103846147, LOC103832610, LOC103843654, LOC103832016, LOC103872255, LOC103871199, LOC103847173, LOC103870307, LOC103851431, LOC103853573, LOC103869452, LOC103843692, LOC103845418, LOC103837608,
LOC103853790, LOC103841528, LOC103859288, LOC103870277, LOC103854446, LOC103859294, LOC103827743, LOC103853592, LOC103859236, LOC103856593, LOC103870600, LOC103827714, LOC103871585, LOC103850953, LOC103831019, LOC103839180, LOC103832167, LOC103857395, LOC103836630, LOC103860562, LOC103830986, LOC103832530, LOC103851714, LOC103835516, LOC103846374,
LOC103844332, LOC103873899, LOC103837476, LOC103839179, LOC103862565, LOC103827954, LOC103860073, LOC103861600, LOC103874902, LOC103842906, LOC103855617, LOC103836338, LOC103866117, LOC103875290, LOC103830622, LOC103848560, LOC103847227, LOC103870278, LOC103866241, LOC103853691, LOC103861332, LOC103840179, LOC103830368, LOC103866111, LOC103828955,
LOC103867839, LOC103844969, LOC103867816, LOC103842126, LOC103834128, LOC103870223, LOC103862910, LOC103847175, LOC103847968, LOC103861570, LOC103847558, LOC103859623, LOC103872270, LOC103827803, LOC103832474, LOC103857786, LOC103828173, LOC103873014, LOC103865484, LOC103831668, LOC103857745, LOC103873863, LOC103875343, LOC103866532, LOC103835400,
LOC103854661, LOC103831034, LOC103848458, LOC103836416, LOC103837315, LOC103865265, LOC103862085, LOC103839813, LOC103850105, LOC103848014, LOC103842904, LOC103841176, LOC103846334, LOC103861568, LOC103849823, LOC103858687, LOC103860488, LOC103850674, LOC103854436, LOC103872195, LOC103855268, LOC103834818, LOC103870829, LOC103871991, LOC103870485,
LOC103857484, LOC103835339, LOC103859466, LOC103861247, LOC103828794, LOC103871190, LOC103838763, LOC103873976, LOC103850744, LOC103869882, LOC103875241, LOC103849736, LOC103857441, LOC103849864, LOC103835476, LOC103860097, LOC103837601, LOC103844776, LOC103862094, LOC103869160, LOC103835057, LOC103840035, LOC103833543, LOC103842175, LOC103855085,
LOC103836703, LOC103853903, LOC103842067, LOC103869944, LOC103855789, LOC103854713, LOC103865019, LOC103866451, LOC103847114, LOC103857373, LOC103872846, LOC103859195, LOC103844864, LOC103854937, LOC103868005, LOC103870905, LOC103859752, LOC103836892, LOC103860907, LOC103874144, LOC103839241, LOC103862233, LOC103847244, LOC103867973, LOC103830590,
LOC103833993, LOC103862927, LOC103843965, LOC103867083, LOC103840190, LOC103858887, LOC103861858, LOC103872921, LOC103846785, LOC103862101, LOC103872093, LOC103830281, LOC103861799, LOC103831542, LOC103850236, LOC103840485, LOC103865434, LOC103839604, LOC103832118, LOC103858130, LOC103837503, LOC103843671, LOC103873560, LOC103836944, LOC103843344,
LOC103864788, LOC103870578, LOC103850769, LOC103831409, LOC103840209, LOC103858486, LOC103833167, LOC103859688, LOC103846258, LOC103844178, LOC103842244, LOC103867547, LOC103847250, LOC103850681, LOC103853276, LOC103850710, LOC103866559, LOC103874001, LOC103834973, LOC103841808, LOC103865991, LOC103864030, LOC103841235, LOC103872904, LOC103861245,
LOC103870586, LOC103860926, LOC103874343, LOC103841699, LOC103862481, LOC103870529, LOC103832347, LOC103868558, LOC103873011, LOC103873898, LOC103836414, LOC103871093, LOC103843755, LOC103851121, LOC103869541, LOC103846408, LOC103861040, LOC103865457, LOC103827529, LOC103847368, LOC103873205, LOC103843854, LOC103874033, LOC103834523, LOC103830764,
LOC103841711, LOC103865611, LOC103844033, LOC103855399, LOC103856430, LOC103874424, LOC103856312, LOC103866420, LOC103841284, LOC103871373, LOC103831863, LOC103861508, LOC103850299, LOC103874166, LOC103851754, LOC103829942, LOC103845249, LOC103840451, LOC103859331, LOC103844287, LOC103831282, LOC103858376, LOC103871554, LOC103855514, LOC103831165,
LOC103862165, LOC103871480, LOC103828187, LOC103836609, LOC103832503, LOC103863744, LOC103866668, LOC103859287, LOC103831704, TRNAR-ACG, LOC103838139, LOC103847159, LOC103866494, LOC103864263, LOC103831173, LOC103860450, LOC103864310, LOC103872038, LOC103861077, LOC103840737, LOC103842098, LOC103842317, LOC103867182, LOC103836719, LOC103856431,
LOC103868177, LOC103835526, LOC103856343, LOC103850935, LOC103864032, LOC103862372, LOC103836924, LOC103836387, LOC103872566, LOC103854846, LOC103853097, LOC103843447, LOC103872539, LOC103841455, LOC103852706, LOC103845652, LOC103859844, LOC103864431, LOC103863131, LOC103841059, LOC103863605, LOC103842178, LOC103869374, LOC103853956, LOC103853527,
LOC103838164, LOC103850909, LOC103865907, LOC103843775, LOC103834191, LOC103831331, LOC103853469, LOC103841057, LOC103848837, LOC103856362, LOC103870837, LOC103860749, LOC103831544, LOC103868409, LOC103870004, LOC103853645, LOC103851524, LOC103851333, LOC103831004, LOC103827983, LOC103874225, LOC103845888, LOC103846377, LOC103830233, LOC103868951,
LOC103847841, LOC103865552, LOC103844386, LOC103871034, LOC103861456, LOC103839176, LOC103867114, LOC103836818, LOC103850460, LOC103869529, LOC103872478, LOC103835800, LOC103833011, LOC103846653, LOC103841986, LOC103846109, LOC103856405, LOC103862970, LOC103833541, LOC103854065, LOC103856506, LOC103847147, LOC103866795, LOC103874757, LOC103849567,
LOC103845272, LOC103841739, LOC103865336, LOC103842177, LOC103855763, LOC103861866, LOC103862295, LOC103844080, LOC103842082, LOC103833903, LOC103861248, LOC103867627, LOC103836504, LOC103832220

Product: ethylene-responsive transcription factor 7
